Pyrimidine metabolism in Bacillus cohnii NBRC 15565
Subsystem of EMBL GEMs Bacillus cohnii NBRC 15565, a genome-scale metabolic model of Bacillus cohnii NBRC 15565. It holds 4 reactions and 4 genes.
The model file names no subsystems; reactions are grouped by the subsystem or pathway that their identifiers have in BiGG, VMH, KEGG or MetaCyc, so a group may be only a fragment of its pathway.

1. DCMP deaminase (DCMPDA), EC 3.5.4.12
   DCMP + H+ + H2O <-> DUMP + Ammonium  (cytosol)
   Genes: WP_066414769.1

2. Pyrimidine-nucleoside phosphorylase (cytosine) (PYNP1), EC 2.4.2.2
   Cytosine + Alpha-D-Ribose 1-phosphate -> Cytidine + Phosphate  (cytosol)
   Genes: WP_066414558.1

3. ITP:cytidine 5'-phosphotransferase (ITCY), EC 2.7.1.48
   Cytidine + ITP -> CMP + H+ + IDP  (cytosol)
   Genes: WP_066414853.1

4. Uridine kinase (ITP:Uridine) (URIK3), EC 2.7.1.48
   ITP + Uridine -> H+ + IDP + UMP  (cytosol)
   Genes: WP_066414442.1 or WP_066414853.1

Genes: WP_066414769.1, WP_066414853.1, WP_066414558.1, WP_066414442.1